Organism: Physcomitrium patens
Source: MapMan bin assignment (MapMan store resource 542)

Carbamoyl phosphate synthetase heterodimer (5):
pp3s46_240v3.1, pp3c7_8810v3.1, pp3c1_18250v3.1, pp3c11_11760v3.1, pp3c2_19430v3.1

Aspartate transcarbamoylase (3):
pp3c11_8230v3.1, pp3c1_7810v3.1, pp3s46_240v3.1

Dihydroorotase (1):
pp3c13_8930v3.1

Dihydroorotate dehydrogenase (2):
pp3c15_6200v3.1, pp3c9_12870v3.1

UMP synthase (2):
pp3c3_16990v3.1, pp3c13_16830v3.1

CTP synthetase (2):
pp3c3_13060v3.1, pp3c12_20560v3.1

MapMan bin: Nucleotide metabolism > pyrimidines > de novo biosynthesis
Identifier: 6.2.1
Parent bin: Nucleotide metabolism > pyrimidines
Child terms with annotated genes: Nucleotide metabolism > pyrimidines > de novo biosynthesis > carbamoyl phosphate synthetase heterodimer (5); Nucleotide metabolism > pyrimidines > de novo biosynthesis > aspartate transcarbamoylase (ATC) (3); Nucleotide metabolism > pyrimidines > de novo biosynthesis > dihydroorotase (PYR4) (1); Nucleotide metabolism > pyrimidines > de novo biosynthesis > dihydroorotate dehydrogenase (PYRD) (2); Nucleotide metabolism > pyrimidines > de novo biosynthesis > UMP synthase (UMPS) (2); Nucleotide metabolism > pyrimidines > de novo biosynthesis > CTP synthetase (CTPS) (2)
